EMBL GEMs Desulfarculus baarsii DSM 2075: Murein Recycling
Organism: Desulfarculus baarsii DSM 2075
31 reactions and 18 genes.
The model file names no subsystems; reactions are grouped by the subsystem or pathway that their identifiers have in BiGG, VMH, KEGG or MetaCyc, so a group may be only a fragment of its pathway.

1. Murein D,D-endopeptidase (murein5px4p) (periplasm)
   H2O + Two disacharide linked murein units, pentapeptide crosslinked tetrapeptide (A2pm->D-ala) (middle of chain) → Two linked disacharide pentapeptide and tetrapeptide murein units (uncrosslinked, middle of chain)  (periplasm)
   Genes: WP_013259839.1

2. Murein D,D-endopeptidase (murein4px4px4p) (periplasm)
   H2O + Three disacharide linked murein units (tetrapeptide crosslinked tetrapeptide (A2pm->D-ala) & tetrapeptide corsslinked tetrapeptide (A2pm->D-ala)) (middle of chain) → Three disacharide linked murein units (tetrapeptide crosslinked tetrapeptide (A2pm->D-ala), one uncrosslinked tetrapaptide) (middle of chain)  (periplasm)
   Genes: WP_013259839.1

3. Murein lytic transglycosylase (murein4px4p4p) (periplasm)
   Three disacharide linked murein units (tetrapeptide crosslinked tetrapeptide (A2pm->D-ala), one uncrosslinked tetrapaptide) (middle of chain) → N-Acetyl-D-glucosamine(anhydrous)N-Acetylmuramyl-tetrapeptide + Two disacharide linked murein units, tetrapeptide corsslinked tetrapeptide (A2pm->D-ala) (middle of chain)  (periplasm)
   Genes: WP_013259434.1 or WP_013259799.1 or WP_013259898.1 or WP_083778838.1 or WP_083778858.1 or WP_083779091.1

4. N-Acetyl-D-glucosamine(anhydrous)N-Acetylmuramyl-tetrapeptide amidase (periplasm)
   N-Acetyl-D-glucosamine(anhydrous)N-Acetylmuramyl-tetrapeptide + H2O → L-alanine-D-glutamate-meso-2,6-diaminoheptanedioate-D-alanine + N-Acetyl-D-glucosamine(anhydrous)N-Acetylmuramic acid  (periplasm)
   Genes: WP_050762262.1

5. Tetrapeptide L,D-carboxypeptidase (periplasm)
   L-alanine-D-glutamate-meso-2,6-diaminoheptanedioate-D-alanine + H2O → L-alanine-D-glutamate-meso-2,6-diaminoheptanedioate + D-Alanine  (periplasm)

6. Tripeptide (LalaDgluMdap) transport via ABC system (periplasm)
   ATP [cytosol] + H2O [cytosol] + L-alanine-D-glutamate-meso-2,6-diaminoheptanedioate [periplasm] → L-alanine-D-glutamate-meso-2,6-diaminoheptanedioate [cytosol] + ADP [cytosol] + H+ [cytosol] + Phosphate [cytosol]

7. UDP-N-acetylmuramate:L-alanyl-gamma-D-glutamyl-meso-diaminopimelate ligase
   L-alanine-D-glutamate-meso-2,6-diaminoheptanedioate + ATP + UDP-N-acetylmuramate → ADP + H+ + Phosphate + UDP-N-acetylmuramoyl-L-alanyl-D-gamma-glutamyl-meso-2,6-diaminopimelate  (cytosol)
   Genes: WP_013257597.1

8. GlcNAc-anhMurNAc transport in via proton symport (periplasm)
   N-Acetyl-D-glucosamine(anhydrous)N-Acetylmuramic acid [periplasm] + H+ [periplasm] → N-Acetyl-D-glucosamine(anhydrous)N-Acetylmuramic acid [cytosol] + H+ [cytosol]
   Genes: WP_013259197.1

9. N-Acetyl-D-glucosamine(anhydrous)N-Acetylmuramyl beta -1,4-N-acetylglucosaminidase
   N-Acetyl-D-glucosamine(anhydrous)N-Acetylmuramic acid + H2O → N-Acetyl-D-glucosamine + 1,6-anhydrous-N-Acetylmuramate  (cytosol)
   Genes: WP_083779082.1

10. N-acetylglucosamine kinase, EC 2.7.1.59
   N-Acetyl-D-glucosamine + ATP → N-Acetyl-D-glucosamine 6-phosphate + ADP + H+  (cytosol)

11. 1,6-anhydrous-N-Acetylmuramate kinase
   1,6-anhydrous-N-Acetylmuramate + ATP + H2O → N-acetylmuramate 6-phosphate + ADP + H+  (cytosol)

12. GlcNAc-anhMurNAc tetrapeptide transport in via proton symport (periplasm)
   N-Acetyl-D-glucosamine(anhydrous)N-Acetylmuramyl-tetrapeptide [periplasm] + H+ [periplasm] → N-Acetyl-D-glucosamine(anhydrous)N-Acetylmuramyl-tetrapeptide [cytosol] + H+ [cytosol]
   Genes: WP_013259197.1

13. N-Acetyl-D-glucosamine(anhydrous)N-Acetylmuramyl-tetrapeptide amidase
   N-Acetyl-D-glucosamine(anhydrous)N-Acetylmuramyl-tetrapeptide + H2O → L-alanine-D-glutamate-meso-2,6-diaminoheptanedioate-D-alanine + N-Acetyl-D-glucosamine(anhydrous)N-Acetylmuramic acid  (cytosol)
   Genes: WP_050762262.1

14. Tetrapeptide L,D-carboxypeptidase
   L-alanine-D-glutamate-meso-2,6-diaminoheptanedioate-D-alanine + H2O → L-alanine-D-glutamate-meso-2,6-diaminoheptanedioate + D-Alanine  (cytosol)
   Genes: WP_013257595.1

15. UDP-N-acetylmuramate:L-alanyl-gamma-D-glutamyl-meso-diaminopimelate-D-alanine ligase
   L-alanine-D-glutamate-meso-2,6-diaminoheptanedioate-D-alanine + ATP + UDP-N-acetylmuramate → ADP + H+ + Phosphate + UDP-N-acetylmuramoyl-L-alanyl-D-gamma-glutamyl-meso-2,6-diaminopimelate-D-alanine  (cytosol)
   Genes: WP_013257597.1

16. UDP-N-acetylmuramoyl-L-alanyl-D-gamma-glutamyl-meso-2,6-diaminopimelate-D-alanine L,D-carboxypeptidase
   H2O + UDP-N-acetylmuramoyl-L-alanyl-D-gamma-glutamyl-meso-2,6-diaminopimelate-D-alanine → D-Alanine + UDP-N-acetylmuramoyl-L-alanyl-D-gamma-glutamyl-meso-2,6-diaminopimelate  (cytosol)
   Genes: WP_013257595.1

17. N-Acetyl-D-glucosamine(anhydrous)N-Acetylmuramyl-tetrapeptide L,D-carboxypeptidase
   N-Acetyl-D-glucosamine(anhydrous)N-Acetylmuramyl-tetrapeptide + H2O → D-Alanine + N-Acetyl-D-glucosamine(anhydrous)N-Acetylmuramyl-tripeptide  (cytosol)
   Genes: WP_013257595.1

18. N-Acetyl-D-glucosamine(anhydrous)N-Acetylmuramyl-tripeptide amidase
   N-Acetyl-D-glucosamine(anhydrous)N-Acetylmuramyl-tripeptide + H2O → L-alanine-D-glutamate-meso-2,6-diaminoheptanedioate + N-Acetyl-D-glucosamine(anhydrous)N-Acetylmuramic acid  (cytosol)
   Genes: WP_050762262.1

19. N-Acetyl-D-glucosamine(anhydrous)N-Acetylmuramyl-tripeptide beta -1,4-N-acetylglucosaminidase
   N-Acetyl-D-glucosamine(anhydrous)N-Acetylmuramyl-tripeptide + H2O → N-Acetyl-D-glucosamine + 1,6-anhydrous-N-Acetylmuramyl-tripeptide  (cytosol)
   Genes: WP_083779082.1

20. Anhydrous-N-Acetylmuramyl-tripeptide amidase
   1,6-anhydrous-N-Acetylmuramyl-tripeptide + H2O → L-alanine-D-glutamate-meso-2,6-diaminoheptanedioate + 1,6-anhydrous-N-Acetylmuramate  (cytosol)
   Genes: WP_050762262.1

21. N-Acetyl-D-glucosamine(anhydrous)N-Acetylmuramyl-tetrapeptide beta -1,4-N-acetylglucosaminidase
   N-Acetyl-D-glucosamine(anhydrous)N-Acetylmuramyl-tetrapeptide + H2O → N-Acetyl-D-glucosamine + 1,6-anhydrous-N-Acetylmuramyl-tetrapeptide  (cytosol)
   Genes: WP_083779082.1

22. Anhydrous-N-Acetylmuramyl-tetrapeptide amidase
   1,6-anhydrous-N-Acetylmuramyl-tetrapeptide + H2O → L-alanine-D-glutamate-meso-2,6-diaminoheptanedioate-D-alanine + 1,6-anhydrous-N-Acetylmuramate  (cytosol)
   Genes: WP_050762262.1

23. Anhydrous-N-Acetylmuramyl-tetrapeptide L,D-carboxypeptidase
   1,6-anhydrous-N-Acetylmuramyl-tetrapeptide + H2O → D-Alanine + 1,6-anhydrous-N-Acetylmuramyl-tripeptide  (cytosol)
   Genes: WP_013257595.1

24. Murein D,D-endopeptidase (murein4px4p) (periplasm)
   H2O + Two disacharide linked murein units, tetrapeptide corsslinked tetrapeptide (A2pm->D-ala) (middle of chain) → Two linked disacharide tetrapeptide murein units (uncrosslinked, middle of chain)  (periplasm)
   Genes: WP_013259839.1

25. Murein lytic transglycosylase (murein4p4p) (periplasm)
   Two linked disacharide tetrapeptide murein units (uncrosslinked, middle of chain) → 2 N-Acetyl-D-glucosamine(anhydrous)N-Acetylmuramyl-tetrapeptide  (periplasm)
   Genes: WP_013259434.1 or WP_013259799.1 or WP_013259898.1 or WP_083778838.1 or WP_083778858.1 or WP_083779091.1

26. Murein L,D-endopeptidase (murein3px3p) (periplasm)
   H2O + Two disacharide linked murein units, tripeptide crosslinked tripeptide (A2pm->A2pm) (middle of chain) → Two linked disacharide tripeptide murein units (uncrosslinked, middle of chain)  (periplasm)
   Genes: WP_013259135.1 or WP_013259508.1 or WP_043813512.1 or WP_043814142.1 or WP_050762343.1 or WP_050762376.1

27. Murein lytic transglycosylase (murein3p3p) (periplasm)
   Two linked disacharide tripeptide murein units (uncrosslinked, middle of chain) → 2 N-Acetyl-D-glucosamine(anhydrous)N-Acetylmuramyl-tripeptide  (periplasm)
   Genes: WP_013259434.1 or WP_013259799.1 or WP_013259898.1 or WP_083778838.1 or WP_083778858.1 or WP_083779091.1

28. N-Acetyl-D-glucosamine(anhydrous)N-Acetylmuramyl-tripeptide amidase (periplasm)
   N-Acetyl-D-glucosamine(anhydrous)N-Acetylmuramyl-tripeptide + H2O → L-alanine-D-glutamate-meso-2,6-diaminoheptanedioate + N-Acetyl-D-glucosamine(anhydrous)N-Acetylmuramic acid  (periplasm)
   Genes: WP_050762262.1

29. GlcNAc-anhMurNAc tripeptide transport in via proton symport (periplasm)
   N-Acetyl-D-glucosamine(anhydrous)N-Acetylmuramyl-tripeptide [periplasm] + H+ [periplasm] → N-Acetyl-D-glucosamine(anhydrous)N-Acetylmuramyl-tripeptide [cytosol] + H+ [cytosol]
   Genes: WP_013259197.1

30. Murein L,D-endopeptidase (murein5px3p) (periplasm)
   H2O + Two disacharide linked murein units, pentapeptide corsslinked tripeptide (A2pm->A2pm) (middle of chain) → Two linked disacharide pentapeptide and tripeptide murein units (uncrosslinked, middle of chain)  (periplasm)
   Genes: WP_013259135.1 or WP_013259508.1 or WP_043813512.1 or WP_043814142.1 or WP_050762343.1 or WP_050762376.1

31. Murein lytic transglycosylase (murein4p3p) (periplasm)
   Two linked disacharide tetrapeptide and tripeptide murein units (uncrosslinked, middle of chain) → N-Acetyl-D-glucosamine(anhydrous)N-Acetylmuramyl-tripeptide + N-Acetyl-D-glucosamine(anhydrous)N-Acetylmuramyl-tetrapeptide  (periplasm)
   Genes: WP_013259434.1 or WP_013259799.1 or WP_013259898.1 or WP_083778838.1 or WP_083778858.1 or WP_083779091.1

Genes: WP_013257595.1, WP_050762262.1, WP_083779082.1, WP_013259197.1, WP_013259839.1, WP_013259135.1, WP_013259508.1, WP_043813512.1, WP_043814142.1, WP_050762343.1, WP_050762376.1, WP_013259434.1, WP_013259799.1, WP_013259898.1, WP_083778838.1, WP_083778858.1, WP_083779091.1, WP_013257597.1